Pathway: warfarin pharmacodynamics pathway
Species: Chlorocebus sabaeus
Database: Rat Genome Database Pathway Ontology annotations
Description: The pathway of warfarin-target interaction and of the biochemical or physiological responses to drug. Warfarin is used as anticoagulant that antagonizes the vitamin K dependent clotting pathway. Genetic variations can cause differences in the response of the organism to the drug.
Identifier: PW:0000731
Parent terms: is a warfarin drug pathway
Evidence codes: ISO sequence orthology

Genes annotated directly (1):
- VKORC1 (vitamin K epoxide reductase complex subunit 1): ISO from SMPDB; ISO PMID:26287237

Genes annotated directly: ISO from SMPDB (18):
- COL1A1 (collagen type I alpha 1 chain)
- F10 (coagulation factor X)
- F11 (coagulation factor XI)
- F12 (coagulation factor XII)
- F13A1 (coagulation factor XIII A chain)
- F13B (coagulation factor XIII B chain)
- F3 (coagulation factor III, tissue factor)
- F5 (coagulation factor V)
- F7 (coagulation factor VII)
- F8 (coagulation factor VIII)
- F9 (coagulation factor IX)
- FGA (fibrinogen alpha chain)
- FGB (fibrinogen beta chain)
- FGG (fibrinogen gamma chain)
- GGCX (gamma-glutamyl carboxylase)
- KLKB1 (kallikrein B1)
- PLAT (plasminogen activator, tissue type)
- PLG (plasminogen)
